DTMP biosynthesis via salvage pathway in Paraburkholderia megapolitana

Class: Pyrimidine metabolism. Proteins placed by automatic annotation (unreviewed entries).

Sub-pathway: dTMP from thymine
Step 1 of 2: thymidine phosphorylase (EC 2.4.2.4); pyrimidine-nucleoside phosphorylase (EC 2.4.2.2). Genes: deoA (SAMN05192543_102612, A0A1I3GNZ5)
  thymidine + phosphate = 2-deoxy-alpha-D-ribose 1-phosphate + thymine [RHEA:16037]
